(R)-mevalonate biosynthesis in Halalkalicoccus jeotgali B3

Class: Metabolic intermediate biosynthesis. Proteins placed by automatic annotation (unreviewed entries).

Sub-pathway: (R)-mevalonate from acetyl-CoA
Step 3 of 3: hydroxymethylglutaryl-CoA reductase (NADPH) (EC 1.1.1.34). Genes: C497_05012 (D8JAI9)
  (R)-mevalonate + 2 NADP(+) + CoA = (3S)-3-hydroxy-3-methylglutaryl-CoA + 2 NADPH + 2 H(+) [RHEA:15989]
